A KEGG organism pathway
Organism: Oncorhynchus clarkii lewisi (westslope cutthroat trout) (Eukaryotes > Animals > Fishes > other Teleostei) (part 1 of 4)
Projected from a reference pathway through KEGG orthologs, so not all of it need apply to this organism.

## Genes
pop1 (139386548): ribonucleases P/MRP protein subunit POP1-like [K01164; EC 3.1.26.5]
139395764: ribonucleases P/MRP protein subunit POP1-like [K01164; EC 3.1.26.5]
139395846: ribonucleases P/MRP protein subunit POP1-like [K01164; EC 3.1.26.5]
139375573: 18S ribosomal RNA [K01979]
139377794: 18S ribosomal RNA [K01979]
139377796: 18S ribosomal RNA [K01979]
139377797: 18S ribosomal RNA [K01979]
139377798: 18S ribosomal RNA [K01979]
139381040: 18S ribosomal RNA [K01979]
139381041: 18S ribosomal RNA [K01979]
139381042: 18S ribosomal RNA [K01979]
139381043: 18S ribosomal RNA [K01979]
139381044: 18S ribosomal RNA [K01979]
139390263: 18S ribosomal RNA [K01979]
139390264: 18S ribosomal RNA [K01979]
139390265: 18S ribosomal RNA [K01979]
139390267: 18S ribosomal RNA [K01979]
139390269: 18S ribosomal RNA [K01979]
139390270: 18S ribosomal RNA [K01979]
139396097: 18S ribosomal RNA [K01979]
139396098: 18S ribosomal RNA [K01979]
139396382: 18S ribosomal RNA [K01979]
139400198: 18S ribosomal RNA [K01979]
139401045: 18S ribosomal RNA [K01979]
139408182: 18S ribosomal RNA [K01979]
139377499: 5S ribosomal RNA [K01981]
139377500: 5S ribosomal RNA [K01981]
139377501: 5S ribosomal RNA [K01981]
139377502: 5S ribosomal RNA [K01981]
139377503: 5S ribosomal RNA [K01981]
139377504: 5S ribosomal RNA [K01981]
139377506: 5S ribosomal RNA [K01981]
139377507: 5S ribosomal RNA [K01981]
139377508: 5S ribosomal RNA [K01981]
139377509: 5S ribosomal RNA [K01981]
139377510: 5S ribosomal RNA [K01981]
139377512: 5S ribosomal RNA [K01981]
139377513: 5S ribosomal RNA [K01981]
139377514: 5S ribosomal RNA [K01981]
139377515: 5S ribosomal RNA [K01981]
139377516: 5S ribosomal RNA [K01981]
139377517: 5S ribosomal RNA [K01981]
139377518: 5S ribosomal RNA [K01981]
139377519: 5S ribosomal RNA [K01981]
139377520: 5S ribosomal RNA [K01981]
139377521: 5S ribosomal RNA [K01981]
139377523: 5S ribosomal RNA [K01981]
139377524: 5S ribosomal RNA [K01981]
139377525: 5S ribosomal RNA [K01981]
139377526: 5S ribosomal RNA [K01981]
139377527: 5S ribosomal RNA [K01981]
139377528: 5S ribosomal RNA [K01981]
139377529: 5S ribosomal RNA [K01981]
139377530: 5S ribosomal RNA [K01981]
139377531: 5S ribosomal RNA [K01981]
139377532: 5S ribosomal RNA [K01981]
139377533: 5S ribosomal RNA [K01981]
139377534: 5S ribosomal RNA [K01981]
139377535: 5S ribosomal RNA [K01981]
139377536: 5S ribosomal RNA [K01981]
139377537: 5S ribosomal RNA [K01981]
139377539: 5S ribosomal RNA [K01981]
139377540: 5S ribosomal RNA [K01981]
139377541: 5S ribosomal RNA [K01981]
139377542: 5S ribosomal RNA [K01981]
139377543: 5S ribosomal RNA [K01981]
139377544: 5S ribosomal RNA [K01981]
139377545: 5S ribosomal RNA [K01981]
139377546: 5S ribosomal RNA [K01981]
139377547: 5S ribosomal RNA [K01981]
139377548: 5S ribosomal RNA [K01981]
139377549: 5S ribosomal RNA [K01981]
139377550: 5S ribosomal RNA [K01981]
139377551: 5S ribosomal RNA [K01981]
139377552: 5S ribosomal RNA [K01981]
139377553: 5S ribosomal RNA [K01981]
139377555: 5S ribosomal RNA [K01981]
139377556: 5S ribosomal RNA [K01981]
139377557: 5S ribosomal RNA [K01981]
139377558: 5S ribosomal RNA [K01981]
139377559: 5S ribosomal RNA [K01981]
139377560: 5S ribosomal RNA [K01981]
139377561: 5S ribosomal RNA [K01981]
139377562: 5S ribosomal RNA [K01981]
139377563: 5S ribosomal RNA [K01981]
139377564: 5S ribosomal RNA [K01981]
139377565: 5S ribosomal RNA [K01981]
139377566: 5S ribosomal RNA [K01981]
139377567: 5S ribosomal RNA [K01981]
139377568: 5S ribosomal RNA [K01981]
139377569: 5S ribosomal RNA [K01981]
139377571: 5S ribosomal RNA [K01981]
139377572: 5S ribosomal RNA [K01981]
139377573: 5S ribosomal RNA [K01981]
139377574: 5S ribosomal RNA [K01981]
139377575: 5S ribosomal RNA [K01981]
139377576: 5S ribosomal RNA [K01981]
139377577: 5S ribosomal RNA [K01981]
139377578: 5S ribosomal RNA [K01981]
139377579: 5S ribosomal RNA [K01981]
139377580: 5S ribosomal RNA [K01981]
139377581: 5S ribosomal RNA [K01981]
139377582: 5S ribosomal RNA [K01981]
139377583: 5S ribosomal RNA [K01981]
139377584: 5S ribosomal RNA [K01981]
139377585: 5S ribosomal RNA [K01981]
139377587: 5S ribosomal RNA [K01981]
139377588: 5S ribosomal RNA [K01981]
139377589: 5S ribosomal RNA [K01981]
139377590: 5S ribosomal RNA [K01981]
139377591: 5S ribosomal RNA [K01981]
139377592: 5S ribosomal RNA [K01981]
139377593: 5S ribosomal RNA [K01981]
139377594: 5S ribosomal RNA [K01981]
139377595: 5S ribosomal RNA [K01981]
139377596: 5S ribosomal RNA [K01981]
139377597: 5S ribosomal RNA [K01981]
139377598: 5S ribosomal RNA [K01981]
139377599: 5S ribosomal RNA [K01981]
139377600: 5S ribosomal RNA [K01981]
139377601: 5S ribosomal RNA [K01981]
139377603: 5S ribosomal RNA [K01981]
139377604: 5S ribosomal RNA [K01981]
139377605: 5S ribosomal RNA [K01981]
139377606: 5S ribosomal RNA [K01981]
139377607: 5S ribosomal RNA [K01981]
139377608: 5S ribosomal RNA [K01981]
139377609: 5S ribosomal RNA [K01981]
139377610: 5S ribosomal RNA [K01981]
139377611: 5S ribosomal RNA [K01981]
139377612: 5S ribosomal RNA [K01981]
139377613: 5S ribosomal RNA [K01981]
139377614: 5S ribosomal RNA [K01981]
139377615: 5S ribosomal RNA [K01981]
139377616: 5S ribosomal RNA [K01981]
139377617: 5S ribosomal RNA [K01981]
139377619: 5S ribosomal RNA [K01981]
139377620: 5S ribosomal RNA [K01981]
139377621: 5S ribosomal RNA [K01981]
139377622: 5S ribosomal RNA [K01981]
139377623: 5S ribosomal RNA [K01981]
139377624: 5S ribosomal RNA [K01981]
139377625: 5S ribosomal RNA [K01981]
139377626: 5S ribosomal RNA [K01981]
139377627: 5S ribosomal RNA [K01981]
139377628: 5S ribosomal RNA [K01981]
139377629: 5S ribosomal RNA [K01981]
139377630: 5S ribosomal RNA [K01981]
139377631: 5S ribosomal RNA [K01981]
139377632: 5S ribosomal RNA [K01981]
139377633: 5S ribosomal RNA [K01981]
139377635: 5S ribosomal RNA [K01981]
139377636: 5S ribosomal RNA [K01981]
139377637: 5S ribosomal RNA [K01981]
139377638: 5S ribosomal RNA [K01981]
139377639: 5S ribosomal RNA [K01981]
139377640: 5S ribosomal RNA [K01981]
139377641: 5S ribosomal RNA [K01981]
139377642: 5S ribosomal RNA [K01981]
139377643: 5S ribosomal RNA [K01981]
139377644: 5S ribosomal RNA [K01981]
139377645: 5S ribosomal RNA [K01981]
139377646: 5S ribosomal RNA [K01981]
139377647: 5S ribosomal RNA [K01981]
139377648: 5S ribosomal RNA [K01981]
139377649: 5S ribosomal RNA [K01981]
139377651: 5S ribosomal RNA [K01981]
139377652: 5S ribosomal RNA [K01981]
139377653: 5S ribosomal RNA [K01981]
139377654: 5S ribosomal RNA [K01981]
139377655: 5S ribosomal RNA [K01981]
139377656: 5S ribosomal RNA [K01981]
139377657: 5S ribosomal RNA [K01981]
139377658: 5S ribosomal RNA [K01981]
139377659: 5S ribosomal RNA [K01981]
139377660: 5S ribosomal RNA [K01981]
139377661: 5S ribosomal RNA [K01981]
139377662: 5S ribosomal RNA [K01981]
139377663: 5S ribosomal RNA [K01981]
139377664: 5S ribosomal RNA [K01981]
139377665: 5S ribosomal RNA [K01981]
139377667: 5S ribosomal RNA [K01981]
139377668: 5S ribosomal RNA [K01981]
139377669: 5S ribosomal RNA [K01981]
139377670: 5S ribosomal RNA [K01981]
139377671: 5S ribosomal RNA [K01981]
139377673: 5S ribosomal RNA [K01981]
139377674: 5S ribosomal RNA [K01981]
139377675: 5S ribosomal RNA [K01981]
139377676: 5S ribosomal RNA [K01981]
139377677: 5S ribosomal RNA [K01981]
139377678: 5S ribosomal RNA [K01981]
139377679: 5S ribosomal RNA [K01981]
139377680: 5S ribosomal RNA [K01981]
139377681: 5S ribosomal RNA [K01981]
139377682: 5S ribosomal RNA [K01981]
139377684: 5S ribosomal RNA [K01981]
139377685: 5S ribosomal RNA [K01981]
139377686: 5S ribosomal RNA [K01981]
139377687: 5S ribosomal RNA [K01981]
139377688: 5S ribosomal RNA [K01981]
139377689: 5S ribosomal RNA [K01981]
139377690: 5S ribosomal RNA [K01981]
139377691: 5S ribosomal RNA [K01981]
139377692: 5S ribosomal RNA [K01981]
139377693: 5S ribosomal RNA [K01981]
139377694: 5S ribosomal RNA [K01981]
139377695: 5S ribosomal RNA [K01981]
139377696: 5S ribosomal RNA [K01981]
139377697: 5S ribosomal RNA [K01981]
139377698: 5S ribosomal RNA [K01981]
139377700: 5S ribosomal RNA [K01981]
139377701: 5S ribosomal RNA [K01981]
139377702: 5S ribosomal RNA [K01981]
139377703: 5S ribosomal RNA [K01981]
139377704: 5S ribosomal RNA [K01981]
139377705: 5S ribosomal RNA [K01981]
139377706: 5S ribosomal RNA [K01981]
139377707: 5S ribosomal RNA [K01981]
139377708: 5S ribosomal RNA [K01981]
139377709: 5S ribosomal RNA [K01981]
139377710: 5S ribosomal RNA [K01981]
139377711: 5S ribosomal RNA [K01981]
139377712: 5S ribosomal RNA [K01981]
139377713: 5S ribosomal RNA [K01981]
139377714: 5S ribosomal RNA [K01981]
139377720: 5S ribosomal RNA [K01981]
139377729: 5S ribosomal RNA [K01981]
139377730: 5S ribosomal RNA [K01981]
139377732: 5S ribosomal RNA [K01981]
139377743: 5S ribosomal RNA [K01981]
139377755: 5S ribosomal RNA [K01981]
139377767: 5S ribosomal RNA [K01981]
139377776: 5S ribosomal RNA [K01981]
139377788: 5S ribosomal RNA [K01981]
139377799: 5S ribosomal RNA [K01981]
139377803: 5S ribosomal RNA [K01981]
139377804: 5S ribosomal RNA [K01981]
139377805: 5S ribosomal RNA [K01981]
139377806: 5S ribosomal RNA [K01981]
139377807: 5S ribosomal RNA [K01981]
139377808: 5S ribosomal RNA [K01981]
139377809: 5S ribosomal RNA [K01981]
139377810: 5S ribosomal RNA [K01981]
139377812: 5S ribosomal RNA [K01981]
139377813: 5S ribosomal RNA [K01981]
139377814: 5S ribosomal RNA [K01981]
139377815: 5S ribosomal RNA [K01981]
139377816: 5S ribosomal RNA [K01981]
139377817: 5S ribosomal RNA [K01981]
139377818: 5S ribosomal RNA [K01981]
139377819: 5S ribosomal RNA [K01981]
139377820: 5S ribosomal RNA [K01981]
139377821: 5S ribosomal RNA [K01981]
139377822: 5S ribosomal RNA [K01981]
139377823: 5S ribosomal RNA [K01981]
139388807: 5S ribosomal RNA [K01981]
139388814: 5S ribosomal RNA [K01981]
139388826: 5S ribosomal RNA [K01981]
139388827: 5S ribosomal RNA [K01981]
139388828: 5S ribosomal RNA [K01981]
139388829: 5S ribosomal RNA [K01981]
139388830: 5S ribosomal RNA [K01981]
139388831: 5S ribosomal RNA [K01981]
139388832: 5S ribosomal RNA [K01981]
139388833: 5S ribosomal RNA [K01981]
139388838: 5S ribosomal RNA [K01981]
139388849: 5S ribosomal RNA [K01981]
139388860: 5S ribosomal RNA [K01981]
139394718: 5S ribosomal RNA [K01981]
139394719: 5S ribosomal RNA [K01981]
139394720: 5S ribosomal RNA [K01981]
139394721: 5S ribosomal RNA [K01981]
139394722: 5S ribosomal RNA [K01981]
139394723: 5S ribosomal RNA [K01981]
139394724: 5S ribosomal RNA [K01981]
139394725: 5S ribosomal RNA [K01981]
139394726: 5S ribosomal RNA [K01981]
139394727: 5S ribosomal RNA [K01981]
139394728: 5S ribosomal RNA [K01981]
139394730: 5S ribosomal RNA [K01981]
139394731: 5S ribosomal RNA [K01981]
139394732: 5S ribosomal RNA [K01981]
139394733: 5S ribosomal RNA [K01981]
139394734: 5S ribosomal RNA [K01981]
139394735: 5S ribosomal RNA [K01981]
139394736: 5S ribosomal RNA [K01981]
139394737: 5S ribosomal RNA [K01981]
139394738: 5S ribosomal RNA [K01981]
139394739: 5S ribosomal RNA [K01981]
139394740: 5S ribosomal RNA [K01981]
139394741: 5S ribosomal RNA [K01981]
139394742: 5S ribosomal RNA [K01981]
139394743: 5S ribosomal RNA [K01981]
139394744: 5S ribosomal RNA [K01981]
139394746: 5S ribosomal RNA [K01981]
139394747: 5S ribosomal RNA [K01981]
139394748: 5S ribosomal RNA [K01981]
139394749: 5S ribosomal RNA [K01981]
139394750: 5S ribosomal RNA [K01981]
139394751: 5S ribosomal RNA [K01981]
139394752: 5S ribosomal RNA [K01981]
139394753: 5S ribosomal RNA [K01981]
139394754: 5S ribosomal RNA [K01981]
139394755: 5S ribosomal RNA [K01981]
139394756: 5S ribosomal RNA [K01981]
139394757: 5S ribosomal RNA [K01981]
139394758: 5S ribosomal RNA [K01981]
139394759: 5S ribosomal RNA [K01981]
139394760: 5S ribosomal RNA [K01981]
139394762: 5S ribosomal RNA [K01981]
139394763: 5S ribosomal RNA [K01981]
139394764: 5S ribosomal RNA [K01981]
139394765: 5S ribosomal RNA [K01981]
139394766: 5S ribosomal RNA [K01981]
139394767: 5S ribosomal RNA [K01981]
139394768: 5S ribosomal RNA [K01981]
139394769: 5S ribosomal RNA [K01981]
139394770: 5S ribosomal RNA [K01981]
139394771: 5S ribosomal RNA [K01981]
139394772: 5S ribosomal RNA [K01981]
139394773: 5S ribosomal RNA [K01981]
139394774: 5S ribosomal RNA [K01981]
139394775: 5S ribosomal RNA [K01981]
139394776: 5S ribosomal RNA [K01981]
139394777: 5S ribosomal RNA [K01981]
139394778: 5S ribosomal RNA [K01981]
139394779: 5S ribosomal RNA [K01981]
139394780: 5S ribosomal RNA [K01981]
139394781: 5S ribosomal RNA [K01981]
139394782: 5S ribosomal RNA [K01981]
139394783: 5S ribosomal RNA [K01981]
139394784: 5S ribosomal RNA [K01981]
139394785: 5S ribosomal RNA [K01981]
139394786: 5S ribosomal RNA [K01981]
139394787: 5S ribosomal RNA [K01981]
139394788: 5S ribosomal RNA [K01981]
139394789: 5S ribosomal RNA [K01981]
139394790: 5S ribosomal RNA [K01981]
139394791: 5S ribosomal RNA [K01981]
139394792: 5S ribosomal RNA [K01981]
139394793: 5S ribosomal RNA [K01981]
139394794: 5S ribosomal RNA [K01981]
139394795: 5S ribosomal RNA [K01981]
139394796: 5S ribosomal RNA [K01981]
139394797: 5S ribosomal RNA [K01981]
139394798: 5S ribosomal RNA [K01981]
139394799: 5S ribosomal RNA [K01981]
139394800: 5S ribosomal RNA [K01981]
139394801: 5S ribosomal RNA [K01981]
139394802: 5S ribosomal RNA [K01981]
139394803: 5S ribosomal RNA [K01981]
139394804: 5S ribosomal RNA [K01981]
139394805: 5S ribosomal RNA [K01981]
139394806: 5S ribosomal RNA [K01981]
139394808: 5S ribosomal RNA [K01981]
139394809: 5S ribosomal RNA [K01981]
139394810: 5S ribosomal RNA [K01981]
139394811: 5S ribosomal RNA [K01981]
139394812: 5S ribosomal RNA [K01981]
139394813: 5S ribosomal RNA [K01981]
139394814: 5S ribosomal RNA [K01981]
139394815: 5S ribosomal RNA [K01981]
139394816: 5S ribosomal RNA [K01981]
139394817: 5S ribosomal RNA [K01981]
139394818: 5S ribosomal RNA [K01981]
139394819: 5S ribosomal RNA [K01981]
139394820: 5S ribosomal RNA [K01981]
139394821: 5S ribosomal RNA [K01981]
139394822: 5S ribosomal RNA [K01981]
139394823: 5S ribosomal RNA [K01981]
139394824: 5S ribosomal RNA [K01981]
139394825: 5S ribosomal RNA [K01981]
139394826: 5S ribosomal RNA [K01981]
139394827: 5S ribosomal RNA [K01981]
139394828: 5S ribosomal RNA [K01981]
139394829: 5S ribosomal RNA [K01981]
139394830: 5S ribosomal RNA [K01981]
139394831: 5S ribosomal RNA [K01981]
139394832: 5S ribosomal RNA [K01981]
139394834: 5S ribosomal RNA [K01981]
139394835: 5S ribosomal RNA [K01981]
139394836: 5S ribosomal RNA [K01981]
139394837: 5S ribosomal RNA [K01981]
139394838: 5S ribosomal RNA [K01981]
139394840: 5S ribosomal RNA [K01981]
139394841: 5S ribosomal RNA [K01981]
139394842: 5S ribosomal RNA [K01981]
139394843: 5S ribosomal RNA [K01981]
139394844: 5S ribosomal RNA [K01981]
139394845: 5S ribosomal RNA [K01981]
139394846: 5S ribosomal RNA [K01981]
139394847: 5S ribosomal RNA [K01981]
139394848: 5S ribosomal RNA [K01981]
139394849: 5S ribosomal RNA [K01981]
139394850: 5S ribosomal RNA [K01981]
139394851: 5S ribosomal RNA [K01981]
139394852: 5S ribosomal RNA [K01981]
139394853: 5S ribosomal RNA [K01981]
139394854: 5S ribosomal RNA [K01981]
139394855: 5S ribosomal RNA [K01981]
139394856: 5S ribosomal RNA [K01981]
139394857: 5S ribosomal RNA [K01981]
139394858: 5S ribosomal RNA [K01981]
139394859: 5S ribosomal RNA [K01981]
139394860: 5S ribosomal RNA [K01981]
139394861: 5S ribosomal RNA [K01981]
139394862: 5S ribosomal RNA [K01981]
139394863: 5S ribosomal RNA [K01981]
139394864: 5S ribosomal RNA [K01981]
139394865: 5S ribosomal RNA [K01981]
139394866: 5S ribosomal RNA [K01981]
139394867: 5S ribosomal RNA [K01981]
139394868: 5S ribosomal RNA [K01981]
139394869: 5S ribosomal RNA [K01981]
139394871: 5S ribosomal RNA [K01981]
139394872: 5S ribosomal RNA [K01981]
139394873: 5S ribosomal RNA [K01981]
139394874: 5S ribosomal RNA [K01981]
139394875: 5S ribosomal RNA [K01981]
139394876: 5S ribosomal RNA [K01981]
139394877: 5S ribosomal RNA [K01981]
139394878: 5S ribosomal RNA [K01981]
139394879: 5S ribosomal RNA [K01981]
139394880: 5S ribosomal RNA [K01981]
139394881: 5S ribosomal RNA [K01981]
139394882: 5S ribosomal RNA [K01981]
139394883: 5S ribosomal RNA [K01981]
139394884: 5S ribosomal RNA [K01981]
139394885: 5S ribosomal RNA [K01981]
139394887: 5S ribosomal RNA [K01981]
139394888: 5S ribosomal RNA [K01981]
139394889: 5S ribosomal RNA [K01981]
139394890: 5S ribosomal RNA [K01981]
139394891: 5S ribosomal RNA [K01981]
139394892: 5S ribosomal RNA [K01981]
139394893: 5S ribosomal RNA [K01981]
139394894: 5S ribosomal RNA [K01981]
139394895: 5S ribosomal RNA [K01981]
139394896: 5S ribosomal RNA [K01981]
139394897: 5S ribosomal RNA [K01981]
139394898: 5S ribosomal RNA [K01981]
139394899: 5S ribosomal RNA [K01981]
139394900: 5S ribosomal RNA [K01981]
139394901: 5S ribosomal RNA [K01981]
139394903: 5S ribosomal RNA [K01981]
139394904: 5S ribosomal RNA [K01981]
139394905: 5S ribosomal RNA [K01981]
139394906: 5S ribosomal RNA [K01981]
139394907: 5S ribosomal RNA [K01981]
139394908: 5S ribosomal RNA [K01981]
139394909: 5S ribosomal RNA [K01981]
139394910: 5S ribosomal RNA [K01981]
139394911: 5S ribosomal RNA [K01981]
139394912: 5S ribosomal RNA [K01981]
139394913: 5S ribosomal RNA [K01981]
139394914: 5S ribosomal RNA [K01981]
139394915: 5S ribosomal RNA [K01981]
139394916: 5S ribosomal RNA [K01981]
139394917: 5S ribosomal RNA [K01981]
139394918: 5S ribosomal RNA [K01981]
139394919: 5S ribosomal RNA [K01981]
139394920: 5S ribosomal RNA [K01981]
139394921: 5S ribosomal RNA [K01981]
139394922: 5S ribosomal RNA [K01981]
139394923: 5S ribosomal RNA [K01981]
139394924: 5S ribosomal RNA [K01981]
139394925: 5S ribosomal RNA [K01981]
139394926: 5S ribosomal RNA [K01981]
139394927: 5S ribosomal RNA [K01981]
139394928: 5S ribosomal RNA [K01981]
139394929: 5S ribosomal RNA [K01981]
139394930: 5S ribosomal RNA [K01981]
139394931: 5S ribosomal RNA [K01981]
139394932: 5S ribosomal RNA [K01981]
139394933: 5S ribosomal RNA [K01981]
139394934: 5S ribosomal RNA [K01981]
139394935: 5S ribosomal RNA [K01981]
139394936: 5S ribosomal RNA [K01981]
139394937: 5S ribosomal RNA [K01981]
139394939: 5S ribosomal RNA [K01981]
139394940: 5S ribosomal RNA [K01981]
139394941: 5S ribosomal RNA [K01981]
139394942: 5S ribosomal RNA [K01981]
139394943: 5S ribosomal RNA [K01981]
139394944: 5S ribosomal RNA [K01981]
139394945: 5S ribosomal RNA [K01981]
139394946: 5S ribosomal RNA [K01981]
139394947: 5S ribosomal RNA [K01981]
139394948: 5S ribosomal RNA [K01981]
139394949: 5S ribosomal RNA [K01981]
139394950: 5S ribosomal RNA [K01981]
139394951: 5S ribosomal RNA [K01981]
139394952: 5S ribosomal RNA [K01981]
139394953: 5S ribosomal RNA [K01981]
139394955: 5S ribosomal RNA [K01981]
139394956: 5S ribosomal RNA [K01981]
139394957: 5S ribosomal RNA [K01981]
139394958: 5S ribosomal RNA [K01981]
139394959: 5S ribosomal RNA [K01981]
139394960: 5S ribosomal RNA [K01981]
139394961: 5S ribosomal RNA [K01981]
139394962: 5S ribosomal RNA [K01981]
139394963: 5S ribosomal RNA [K01981]
139394964: 5S ribosomal RNA [K01981]
139394965: 5S ribosomal RNA [K01981]
139394966: 5S ribosomal RNA [K01981]
139394967: 5S ribosomal RNA [K01981]
139394968: 5S ribosomal RNA [K01981]
139394969: 5S ribosomal RNA [K01981]
139394971: 5S ribosomal RNA [K01981]
139394972: 5S ribosomal RNA [K01981]
139394973: 5S ribosomal RNA [K01981]
139394974: 5S ribosomal RNA [K01981]
139394975: 5S ribosomal RNA [K01981]
139394976: 5S ribosomal RNA [K01981]
139394977: 5S ribosomal RNA [K01981]
139394978: 5S ribosomal RNA [K01981]
139394979: 5S ribosomal RNA [K01981]
139394980: 5S ribosomal RNA [K01981]
139394981: 5S ribosomal RNA [K01981]
139394982: 5S ribosomal RNA [K01981]
139394983: 5S ribosomal RNA [K01981]
139394984: 5S ribosomal RNA [K01981]
139394985: 5S ribosomal RNA [K01981]
139394986: 5S ribosomal RNA [K01981]
139394987: 5S ribosomal RNA [K01981]
139394988: 5S ribosomal RNA [K01981]
139394989: 5S ribosomal RNA [K01981]
139394990: 5S ribosomal RNA [K01981]
139394991: 5S ribosomal RNA [K01981]
139394992: 5S ribosomal RNA [K01981]
139394993: 5S ribosomal RNA [K01981]
139394994: 5S ribosomal RNA [K01981]
139394995: 5S ribosomal RNA [K01981]
139394997: 5S ribosomal RNA [K01981]
139394998: 5S ribosomal RNA [K01981]
139394999: 5S ribosomal RNA [K01981]
139395000: 5S ribosomal RNA [K01981]
139395001: 5S ribosomal RNA [K01981]
139395002: 5S ribosomal RNA [K01981]
139395003: 5S ribosomal RNA [K01981]
139395004: 5S ribosomal RNA [K01981]
139395005: 5S ribosomal RNA [K01981]
139395006: 5S ribosomal RNA [K01981]
139395007: 5S ribosomal RNA [K01981]
139395008: 5S ribosomal RNA [K01981]
139395009: 5S ribosomal RNA [K01981]
139395010: 5S ribosomal RNA [K01981]
139395011: 5S ribosomal RNA [K01981]
139395013: 5S ribosomal RNA [K01981]
139395014: 5S ribosomal RNA [K01981]
139395015: 5S ribosomal RNA [K01981]
139395016: 5S ribosomal RNA [K01981]
139395017: 5S ribosomal RNA [K01981]
139395018: 5S ribosomal RNA [K01981]
139395019: 5S ribosomal RNA [K01981]
139395020: 5S ribosomal RNA [K01981]
139395021: 5S ribosomal RNA [K01981]
139395022: 5S ribosomal RNA [K01981]
139395023: 5S ribosomal RNA [K01981]
139395024: 5S ribosomal RNA [K01981]
139395025: 5S ribosomal RNA [K01981]
139395026: 5S ribosomal RNA [K01981]
139395027: 5S ribosomal RNA [K01981]
139395029: 5S ribosomal RNA [K01981]
139395030: 5S ribosomal RNA [K01981]
139395031: 5S ribosomal RNA [K01981]
139395032: 5S ribosomal RNA [K01981]
139395033: 5S ribosomal RNA [K01981]
139395034: 5S ribosomal RNA [K01981]
139395035: 5S ribosomal RNA [K01981]
139395036: 5S ribosomal RNA [K01981]
139395037: 5S ribosomal RNA [K01981]
139395038: 5S ribosomal RNA [K01981]
139395039: 5S ribosomal RNA [K01981]
139395040: 5S ribosomal RNA [K01981]
139395041: 5S ribosomal RNA [K01981]
139395042: 5S ribosomal RNA [K01981]
139395043: 5S ribosomal RNA [K01981]
139395044: 5S ribosomal RNA [K01981]
139395045: 5S ribosomal RNA [K01981]
139395046: 5S ribosomal RNA [K01981]
139395047: 5S ribosomal RNA [K01981]
139395048: 5S ribosomal RNA [K01981]
139395049: 5S ribosomal RNA [K01981]
139395050: 5S ribosomal RNA [K01981]
139395051: 5S ribosomal RNA [K01981]
139395052: 5S ribosomal RNA [K01981]
139395053: 5S ribosomal RNA [K01981]
139395055: 5S ribosomal RNA [K01981]
139395056: 5S ribosomal RNA [K01981]
139395057: 5S ribosomal RNA [K01981]
139395058: 5S ribosomal RNA [K01981]
139395059: 5S ribosomal RNA [K01981]
139395060: 5S ribosomal RNA [K01981]
139395061: 5S ribosomal RNA [K01981]
139395062: 5S ribosomal RNA [K01981]
139395063: 5S ribosomal RNA [K01981]
139395064: 5S ribosomal RNA [K01981]
139395065: 5S ribosomal RNA [K01981]
139395066: 5S ribosomal RNA [K01981]
139395067: 5S ribosomal RNA [K01981]
139395068: 5S ribosomal RNA [K01981]
139395069: 5S ribosomal RNA [K01981]
139395071: 5S ribosomal RNA [K01981]
139395072: 5S ribosomal RNA [K01981]
139395073: 5S ribosomal RNA [K01981]
139395074: 5S ribosomal RNA [K01981]
139395075: 5S ribosomal RNA [K01981]
139395076: 5S ribosomal RNA [K01981]
139395077: 5S ribosomal RNA [K01981]
139395078: 5S ribosomal RNA [K01981]
139395079: 5S ribosomal RNA [K01981]
139395080: 5S ribosomal RNA [K01981]
139395081: 5S ribosomal RNA [K01981]
139395082: 5S ribosomal RNA [K01981]
139395083: 5S ribosomal RNA [K01981]
139395084: 5S ribosomal RNA [K01981]
139395085: 5S ribosomal RNA [K01981]
139395086: 5S ribosomal RNA [K01981]
139395087: 5S ribosomal RNA [K01981]
139395088: 5S ribosomal RNA [K01981]
139395089: 5S ribosomal RNA [K01981]
139395090: 5S ribosomal RNA [K01981]
139395091: 5S ribosomal RNA [K01981]
139395092: 5S ribosomal RNA [K01981]
139395093: 5S ribosomal RNA [K01981]
139395094: 5S ribosomal RNA [K01981]
139395095: 5S ribosomal RNA [K01981]
139395097: 5S ribosomal RNA [K01981]
139395098: 5S ribosomal RNA [K01981]
139395099: 5S ribosomal RNA [K01981]
139395100: 5S ribosomal RNA [K01981]
139395101: 5S ribosomal RNA [K01981]
139395103: 5S ribosomal RNA [K01981]
139395104: 5S ribosomal RNA [K01981]
139395105: 5S ribosomal RNA [K01981]
139395106: 5S ribosomal RNA [K01981]
139395107: 5S ribosomal RNA [K01981]
139395108: 5S ribosomal RNA [K01981]
139395109: 5S ribosomal RNA [K01981]
139395110: 5S ribosomal RNA [K01981]
139395111: 5S ribosomal RNA [K01981]
139395112: 5S ribosomal RNA [K01981]
139395113: 5S ribosomal RNA [K01981]
139395114: 5S ribosomal RNA [K01981]
139395115: 5S ribosomal RNA [K01981]
139395116: 5S ribosomal RNA [K01981]
139395117: 5S ribosomal RNA [K01981]
139395118: 5S ribosomal RNA [K01981]
139395119: 5S ribosomal RNA [K01981]
139395120: 5S ribosomal RNA [K01981]
139395121: 5S ribosomal RNA [K01981]
139395122: 5S ribosomal RNA [K01981]
139395123: 5S ribosomal RNA [K01981]
139395124: 5S ribosomal RNA [K01981]
139395125: 5S ribosomal RNA [K01981]
139395126: 5S ribosomal RNA [K01981]
139395127: 5S ribosomal RNA [K01981]
139395128: 5S ribosomal RNA [K01981]
139395129: 5S ribosomal RNA [K01981]
139395130: 5S ribosomal RNA [K01981]
139395131: 5S ribosomal RNA [K01981]
139395132: 5S ribosomal RNA [K01981]
139395133: 5S ribosomal RNA [K01981]
139395134: 5S ribosomal RNA [K01981]
139395135: 5S ribosomal RNA [K01981]
139395136: 5S ribosomal RNA [K01981]
139395137: 5S ribosomal RNA [K01981]
139395138: 5S ribosomal RNA [K01981]
139395139: 5S ribosomal RNA [K01981]
139395140: 5S ribosomal RNA [K01981]
139395141: 5S ribosomal RNA [K01981]
139395142: 5S ribosomal RNA [K01981]
139395143: 5S ribosomal RNA [K01981]
139395144: 5S ribosomal RNA [K01981]
139395145: 5S ribosomal RNA [K01981]
139395146: 5S ribosomal RNA [K01981]
139395147: 5S ribosomal RNA [K01981]
139395148: 5S ribosomal RNA [K01981]
139395149: 5S ribosomal RNA [K01981]
139395150: 5S ribosomal RNA [K01981]
139395151: 5S ribosomal RNA [K01981]
139395152: 5S ribosomal RNA [K01981]
139395154: 5S ribosomal RNA [K01981]
139395155: 5S ribosomal RNA [K01981]
139395156: 5S ribosomal RNA [K01981]
139395157: 5S ribosomal RNA [K01981]
139395158: 5S ribosomal RNA [K01981]
139395159: 5S ribosomal RNA [K01981]
139395160: 5S ribosomal RNA [K01981]
139395161: 5S ribosomal RNA [K01981]
139395162: 5S ribosomal RNA [K01981]
139395163: 5S ribosomal RNA [K01981]
139395164: 5S ribosomal RNA [K01981]
139395165: 5S ribosomal RNA [K01981]
139395166: 5S ribosomal RNA [K01981]
139395167: 5S ribosomal RNA [K01981]
139395168: 5S ribosomal RNA [K01981]
139395169: 5S ribosomal RNA [K01981]
139395170: 5S ribosomal RNA [K01981]
139395171: 5S ribosomal RNA [K01981]
139395172: 5S ribosomal RNA [K01981]
139395173: 5S ribosomal RNA [K01981]
139395174: 5S ribosomal RNA [K01981]
139395175: 5S ribosomal RNA [K01981]
139395176: 5S ribosomal RNA [K01981]
139395177: 5S ribosomal RNA [K01981]
139395178: 5S ribosomal RNA [K01981]
139395180: 5S ribosomal RNA [K01981]
139395181: 5S ribosomal RNA [K01981]
139395182: 5S ribosomal RNA [K01981]
139395183: 5S ribosomal RNA [K01981]
139395184: 5S ribosomal RNA [K01981]
139395185: 5S ribosomal RNA [K01981]
139395186: 5S ribosomal RNA [K01981]
139395187: 5S ribosomal RNA [K01981]
139395188: 5S ribosomal RNA [K01981]
139395189: 5S ribosomal RNA [K01981]
139395190: 5S ribosomal RNA [K01981]
139395191: 5S ribosomal RNA [K01981]
139395192: 5S ribosomal RNA [K01981]
139395193: 5S ribosomal RNA [K01981]
139395194: 5S ribosomal RNA [K01981]
139395196: 5S ribosomal RNA [K01981]
139395197: 5S ribosomal RNA [K01981]
139395198: 5S ribosomal RNA [K01981]
139395199: 5S ribosomal RNA [K01981]
139395200: 5S ribosomal RNA [K01981]
139395201: 5S ribosomal RNA [K01981]
139395210: 5S ribosomal RNA [K01981]
139395211: 5S ribosomal RNA [K01981]
139395212: 5S ribosomal RNA [K01981]
139395387: 5S ribosomal RNA [K01981]
139395388: 5S ribosomal RNA [K01981]
139395389: 5S ribosomal RNA [K01981]
139395390: 5S ribosomal RNA [K01981]
139395391: 5S ribosomal RNA [K01981]
139395392: 5S ribosomal RNA [K01981]
139395393: 5S ribosomal RNA [K01981]
139395395: 5S ribosomal RNA [K01981]
139395396: 5S ribosomal RNA [K01981]
139395397: 5S ribosomal RNA [K01981]
139395398: 5S ribosomal RNA [K01981]
139395399: 5S ribosomal RNA [K01981]
139395400: 5S ribosomal RNA [K01981]
139395401: 5S ribosomal RNA [K01981]
139395402: 5S ribosomal RNA [K01981]
139395403: 5S ribosomal RNA [K01981]
139395404: 5S ribosomal RNA [K01981]
139395405: 5S ribosomal RNA [K01981]
139395406: 5S ribosomal RNA [K01981]
139395407: 5S ribosomal RNA [K01981]
139395408: 5S ribosomal RNA [K01981]
139395409: 5S ribosomal RNA [K01981]
139395410: 5S ribosomal RNA [K01981]
139395411: 5S ribosomal RNA [K01981]
139395412: 5S ribosomal RNA [K01981]
139395413: 5S ribosomal RNA [K01981]
139395414: 5S ribosomal RNA [K01981]
139395415: 5S ribosomal RNA [K01981]
139395416: 5S ribosomal RNA [K01981]
139395417: 5S ribosomal RNA [K01981]
139395418: 5S ribosomal RNA [K01981]
139395419: 5S ribosomal RNA [K01981]
139395420: 5S ribosomal RNA [K01981]
139395421: 5S ribosomal RNA [K01981]
139395422: 5S ribosomal RNA [K01981]
139395423: 5S ribosomal RNA [K01981]
139395424: 5S ribosomal RNA [K01981]
139395425: 5S ribosomal RNA [K01981]
139395426: 5S ribosomal RNA [K01981]
139395427: 5S ribosomal RNA [K01981]
139395428: 5S ribosomal RNA [K01981]
139395429: 5S ribosomal RNA [K01981]
139395431: 5S ribosomal RNA [K01981]
139395432: 5S ribosomal RNA [K01981]
139395433: 5S ribosomal RNA [K01981]
139395434: 5S ribosomal RNA [K01981]
139395435: 5S ribosomal RNA [K01981]
139395436: 5S ribosomal RNA [K01981]
139395437: 5S ribosomal RNA [K01981]
139395438: 5S ribosomal RNA [K01981]
139395439: 5S ribosomal RNA [K01981]
139395440: 5S ribosomal RNA [K01981]
139395441: 5S ribosomal RNA [K01981]
139395442: 5S ribosomal RNA [K01981]
139395443: 5S ribosomal RNA [K01981]
139395444: 5S ribosomal RNA [K01981]
139395445: 5S ribosomal RNA [K01981]
139395446: 5S ribosomal RNA [K01981]
139395447: 5S ribosomal RNA [K01981]
139395448: 5S ribosomal RNA [K01981]
139395449: 5S ribosomal RNA [K01981]
139395450: 5S ribosomal RNA [K01981]
139395451: 5S ribosomal RNA [K01981]
139395452: 5S ribosomal RNA [K01981]
139395453: 5S ribosomal RNA [K01981]
139395454: 5S ribosomal RNA [K01981]
139395455: 5S ribosomal RNA [K01981]
139395457: 5S ribosomal RNA [K01981]
139395458: 5S ribosomal RNA [K01981]
139395459: 5S ribosomal RNA [K01981]
139395460: 5S ribosomal RNA [K01981]
139395461: 5S ribosomal RNA [K01981]
139395462: 5S ribosomal RNA [K01981]
139395463: 5S ribosomal RNA [K01981]
139395464: 5S ribosomal RNA [K01981]
139395465: 5S ribosomal RNA [K01981]
139395466: 5S ribosomal RNA [K01981]
139395467: 5S ribosomal RNA [K01981]
139395468: 5S ribosomal RNA [K01981]
139395469: 5S ribosomal RNA [K01981]
139395470: 5S ribosomal RNA [K01981]
139395471: 5S ribosomal RNA [K01981]
139395472: 5S ribosomal RNA [K01981]
139395473: 5S ribosomal RNA [K01981]
139395474: 5S ribosomal RNA [K01981]
139395475: 5S ribosomal RNA [K01981]
139395476: 5S ribosomal RNA [K01981]
139395477: 5S ribosomal RNA [K01981]
139395478: 5S ribosomal RNA [K01981]
139395479: 5S ribosomal RNA [K01981]
139395480: 5S ribosomal RNA [K01981]
139395481: 5S ribosomal RNA [K01981]
139395482: 5S ribosomal RNA [K01981]
139395483: 5S ribosomal RNA [K01981]
139395484: 5S ribosomal RNA [K01981]
139395485: 5S ribosomal RNA [K01981]
139395486: 5S ribosomal RNA [K01981]
139395487: 5S ribosomal RNA [K01981]
139395488: 5S ribosomal RNA [K01981]
139395489: 5S ribosomal RNA [K01981]
139395490: 5S ribosomal RNA [K01981]
139395491: 5S ribosomal RNA [K01981]
139395492: 5S ribosomal RNA [K01981]
139395493: 5S ribosomal RNA [K01981]
139395494: 5S ribosomal RNA [K01981]
139395495: 5S ribosomal RNA [K01981]
139395496: 5S ribosomal RNA [K01981]
139395497: 5S ribosomal RNA [K01981]
139395498: 5S ribosomal RNA [K01981]
139395499: 5S ribosomal RNA [K01981]
139395500: 5S ribosomal RNA [K01981]
139395501: 5S ribosomal RNA [K01981]
139395502: 5S ribosomal RNA [K01981]
139395503: 5S ribosomal RNA [K01981]
139395504: 5S ribosomal RNA [K01981]
139395505: 5S ribosomal RNA [K01981]
139395506: 5S ribosomal RNA [K01981]
139395507: 5S ribosomal RNA [K01981]
139395508: 5S ribosomal RNA [K01981]
139395509: 5S ribosomal RNA [K01981]
139395510: 5S ribosomal RNA [K01981]
139395511: 5S ribosomal RNA [K01981]
139395512: 5S ribosomal RNA [K01981]
139395513: 5S ribosomal RNA [K01981]
139395514: 5S ribosomal RNA [K01981]
139395515: 5S ribosomal RNA [K01981]
139395516: 5S ribosomal RNA [K01981]
139395517: 5S ribosomal RNA [K01981]
139395518: 5S ribosomal RNA [K01981]
139395519: 5S ribosomal RNA [K01981]
139395520: 5S ribosomal RNA [K01981]
139395521: 5S ribosomal RNA [K01981]
139395522: 5S ribosomal RNA [K01981]
139395523: 5S ribosomal RNA [K01981]
139395524: 5S ribosomal RNA [K01981]
139395525: 5S ribosomal RNA [K01981]
139395526: 5S ribosomal RNA [K01981]
139395527: 5S ribosomal RNA [K01981]
139395528: 5S ribosomal RNA [K01981]
139395529: 5S ribosomal RNA [K01981]
139395530: 5S ribosomal RNA [K01981]
139395531: 5S ribosomal RNA [K01981]
139395532: 5S ribosomal RNA [K01981]
139395533: 5S ribosomal RNA [K01981]
139395534: 5S ribosomal RNA [K01981]
139395535: 5S ribosomal RNA [K01981]
139395536: 5S ribosomal RNA [K01981]
139395537: 5S ribosomal RNA [K01981]
139395538: 5S ribosomal RNA [K01981]
139395539: 5S ribosomal RNA [K01981]
139395540: 5S ribosomal RNA [K01981]
139395541: 5S ribosomal RNA [K01981]
139395542: 5S ribosomal RNA [K01981]
139395543: 5S ribosomal RNA [K01981]
139395544: 5S ribosomal RNA [K01981]
139395545: 5S ribosomal RNA [K01981]
139395546: 5S ribosomal RNA [K01981]
139395547: 5S ribosomal RNA [K01981]
139395548: 5S ribosomal RNA [K01981]
139395549: 5S ribosomal RNA [K01981]
139395550: 5S ribosomal RNA [K01981]
139395551: 5S ribosomal RNA [K01981]
139395552: 5S ribosomal RNA [K01981]
139395553: 5S ribosomal RNA [K01981]

This pathway is Ribosome biogenesis in eukaryotes - Oncorhynchus clarkii lewisi (westslope cutthroat trout).
KEGG pathway ocla03008
Class: Genetic Information Processing > Translation
